# DOPA-Responsive Dystonia (SMP0120551, PW121807)

Organism: Mus musculus
Category: Metabolite Pathway / Disease

## Reactions and transport
1. Guanosine triphosphate + Water => Formic acid + Formamidopyrimidine nucleoside triphosphate; enzyme: GTP cyclohydrolase; EC 3.5.4.16; in Cytosol
2. Formamidopyrimidine nucleoside triphosphate + Water => Formic acid + 2,5-Diaminopyrimidine nucleoside triphosphate; enzyme: GTP cyclohydrolase; EC 3.5.4.16; in Cytosol
3. 2,5-Diaminopyrimidine nucleoside triphosphate => 2,5-Diamino-6-(5'-triphosphoryl-3',4'-trihydroxy-2'-oxopentyl)-amino-4-oxopyrimidine; enzyme: GTP cyclohydrolase; EC 3.5.4.16; in Cytosol
4. 2,5-Diamino-6-(5'-triphosphoryl-3',4'-trihydroxy-2'-oxopentyl)-amino-4-oxopyrimidine => Dihydroneopterin triphosphate + Water; enzyme: GTP cyclohydrolase; EC 3.5.4.16; in Cytosol
5. Dihydroneopterin triphosphate => Dyspropterin + PPPi; enzyme: 6-pyruvoyl tetrahydrobiopterin synthase (Pts); EC 4.2.3.12; in Cytosol
6. Dyspropterin + NADP => 6-Lactoyltetrahydropterin + NADPH; EC 1.1.1.21; in Cytosol
7. 6-Lactoyltetrahydropterin + NADP => Tetrahydrobiopterin + NADPH; enzyme: Sepiapterin reductase (Spr); EC 1.1.1.153; in Cytosol
8. NADP + Tetrahydrobiopterin + Water => 7,8-Dihydroneopterin + NADPH; enzyme: Dihydrofolate reductase; EC 1.5.1.3; in Cytosol
9. 7,8-Dihydroneopterin + NADPH => NADP + Sepiapterin; enzyme: Carbonyl reductase [NADPH] 1 (Cbr1); in Cytosol
10. 7,8-Dihydroneopterin + NADP => NADPH + Sepiapterin; enzyme: Sepiapterin reductase (Spr); EC 1.1.1.153; in Cytosol
11. 7,8-Dihydroneopterin => Neopterin; in Cytosol
12. NADP + Tetrahydrobiopterin => Dihydrobiopterin + NADPH; enzyme: Dihydropteridine reductase; EC 1.5.1.34; in Cytosol
13. NAD + 6-Lactoyltetrahydropterin <=> 1-hydroxy-2-Oxopropyl tetrahydropterin + NADH; enzyme: Sepiapterin reductase (Spr); EC 1.1.1.153; in Cytosol
14. 6-Lactoyltetrahydropterin => Sepiapterin; in Cytosol
15. Dyspropterin + NADP => 1-hydroxy-2-Oxopropyl tetrahydropterin + NADPH; enzyme: Sepiapterin reductase (Spr); EC 1.1.1.153; in Cytosol
16. Dyspropterin + NADP => 6-Lactoyltetrahydropterin + NADPH; enzyme: Sepiapterin reductase (Spr); EC 1.1.1.153; in Cytosol
17. Dyspropterin + NADP => 6-Lactoyltetrahydropterin + NADPH; enzyme: Carbonyl reductase [NADPH] 1 (Cbr1); in Cytosol

## Linked pathways
Purine Metabolism (SMP0000050) via Guanosine triphosphate

## Proteins
Sepiapterin reductase (Spr, Q64105); 6-pyruvoyl tetrahydrobiopterin synthase (Pts, Q9R1Z7); Carbonyl reductase [NADPH] 1 (Cbr1, P48758)

## Metabolites
1-hydroxy-2-Oxopropyl tetrahydropterin; 2,5-Diamino-6-(5'-triphosphoryl-3',4'-trihydroxy-2'-oxopentyl)-amino-4-oxopyrimidine; 2,5-Diaminopyrimidine nucleoside triphosphate; 6-Lactoyltetrahydropterin; 7,8-Dihydroneopterin; Dihydrobiopterin; Dihydroneopterin triphosphate; Dyspropterin; Formamidopyrimidine nucleoside triphosphate; Formic acid; Guanosine triphosphate; NAD; NADH; NADP; NADPH; Neopterin; PPPi; Sepiapterin; Tetrahydrobiopterin; Water

## Description
DOPA-Responsive Dystonia is a condition in which the muscles contract, experience tremors and uncontrolled movements (dystonia). Some cases are mild, while others can be severe. The beginning signs of this condition are dystonia in the legs, and clubfeet. The cause of this condition is usually a mutation in the GCH1 gene, but can sometimes be attributed to mutations in the TH or SPR genes. Tetrahydrobiopterin is an important compound in the production of neurotransmitters, specifically dopamine and serotonin, and the processing of quite a few amino acids, The mutation on GCH1 causes GTP cyclohydrase production to be reduced or absent which causes the first three steps of tetrahydrobiopterin biosynthesis to be compromised. The mutation on the SPR gene affects tetrahydrobiopterin biosynthesis by interfering with the production of sepiapterin reductase, which is needed to complete the final step of tetrahydrobiopterin biosynthesis. The TH gene mutation also affects dopamine production through the decreased function of an enzyme called tyrosine hydroxylase, which is responsible for converting tyrosine to dopamine. Dopamine is imperative in maintaining smooth muscle movements, which is why patients with DOPA-responive dystonia experience tremors and movement problems.

## References
PMID 26100751, PMID 26220941, PMID 10727395, PMID 19234759, PMID 8461009, PMID 15489334, PMID 8304101, PMID 16141072, PMID 21183079